Path2Models BMID000000141994: Tryptophan metabolism
Organism: Oceanimonas sp. (strain GK1)
11 reactions and 19 genes.
The model assigns no subsystems; reactions are grouped by the KEGG pathway of their KEGG reaction, so a group may be only a fragment of its pathway. Arrows are two-way because the pipeline did not curate directions.

- H2O + crotonoyl-CoA(4-) <=> (S)-3-hydroxybutanoyl-CoA(4-) in the intracellular. (S)-3-Hydroxybutanoyl-CoA hydro-lyase (EC 4.2.1.-, 4.2.1.116, 4.2.1.17, 4.2.1.55), encoded by GU3_01845 or GU3_11625 or MetaCyc_GI6E_3143_MONOMER or MetaCyc_GI6E_3144_MONOMER or MetaCyc_GI6E_3150_MONOMER or MetaCyc_GI6E_3284_MONOMER. KEGG R03026.
- H(+) + NADH(2-) + acetoacetyl-CoA(4-) <=> (S)-3-hydroxybutanoyl-CoA(4-) + NAD(+) in the intracellular. (S)-3-Hydroxybutanoyl-CoA:NAD+ oxidoreductase (EC 1.1.1.157, 1.1.1.211, 1.1.1.35), encoded by GU3_01845 or GU3_11625. KEGG R01975.
- CoA + 2-oxoadipate(2-) + NAD(+) <=> NADH(2-) + CO(2) + glutaryl-CoA(5-) in the intracellular. 2-oxoadipate dehydrogenase complex (EC 1.2.1.52, 1.2.4.2, 1.8.1.4, 2.3.1.61), encoded by GU3_09305. KEGG R01933.
- H2O + indole-3-acetaldehyde + NAD(+) <=> 2 H(+) + NADH(2-) + indole-3-acetate in the intracellular. Indole-3-acetaldehyde:NAD+ oxidoreductase (EC 1.2.1.3), encoded by GU3_08785 or GU3_14325 or MetaCyc_GI6E_1427_MONOMER or MetaCyc_GI6E_1669_MONOMER or MetaCyc_GI6E_1681_MONOMER or MetaCyc_GI6E_1690_MONOMER. KEGG R02678.
- H(+) + indole-3-acetonitrile + 2 H2O <=> H(+) + NH4(+) + indole-3-acetate in the intracellular. 3-Indoleacetonitrile aminohydrolase (EC 3.5.5.1), encoded by MetaCyc_GI6E_754_MONOMER or MetaCyc_GI6E_859_MONOMER. KEGG R03093.
- 2 H(+) + NADH(2-) + (5-hydroxyindol-3-yl)acetate <=> (5-hydroxyindol-3-yl)acetaldehyde + H2O + NAD(+) in the intracellular. 5-Hydroxyindoleacetaldehyde:NAD+ oxidoreductase (EC 1.2.1.3), encoded by GU3_08785 or GU3_14325 or MetaCyc_GI6E_1427_MONOMER or MetaCyc_GI6E_1669_MONOMER or MetaCyc_GI6E_1681_MONOMER or MetaCyc_GI6E_1690_MONOMER. KEGG R04903.
- H(+) + (5-hydroxyindol-3-yl)acetate + hydrogen peroxide <=> (5-hydroxyindol-3-yl)acetaldehyde + H2O + dioxygen in the intracellular. 5-hydroxyindoleacetaldehyde:oxygen oxidoreductase (EC 1.2.3.1), encoded by GU3_08785 or GU3_14325. KEGG R04904.
- 2 H(+) + 2 hydrogen peroxide + 2 superoxide + Cinnavalininate <=> 2 3-hydroxyanthranilate + 4 dioxygen in the intracellular. R02670 (EC 1.11.1.21, 1.11.1.6), encoded by GU3_02315. KEGG R02670.
- CoA + acetoacetyl-CoA(4-) <=> 2 acetyl-CoA(4-) in the intracellular. Acetyl-CoA:acetyl-CoA C-acetyltransferase (EC 2.3.1.16, 2.3.1.9), encoded by GU3_11250 or GU3_15200. KEGG R00238.
- 2-oxoglutarate + L-tryptophan zwitterion <=> 3-(indol-3-yl)pyruvate + L-glutamate in the intracellular. L-Tryptophan:2-oxoglutarate aminotransferase (EC 2.6.1.27), encoded by MetaCyc_GI6E_2169_MONOMER. KEGG R00684.
- H2O + quinolinate(2-) <=> cis,cis-2-amino-3-(3-oxoprop-1-enyl)but-2-enedioate in the intracellular. R04293, no gene assigned. KEGG R04293.

Genes: GU3_01845, GU3_11625, MetaCyc_GI6E_3143_MONOMER, MetaCyc_GI6E_3144_MONOMER, MetaCyc_GI6E_3150_MONOMER, MetaCyc_GI6E_3284_MONOMER, GU3_11250, GU3_15200, GU3_09305, GU3_08785, GU3_14325, MetaCyc_GI6E_1427_MONOMER, MetaCyc_GI6E_1669_MONOMER, MetaCyc_GI6E_1681_MONOMER, MetaCyc_GI6E_1690_MONOMER, GU3_02315, MetaCyc_GI6E_2169_MONOMER, MetaCyc_GI6E_754_MONOMER, MetaCyc_GI6E_859_MONOMER